# Purine metabolism - Rosistilla ulvae
KEGG pathway ruv00230
Organism: Rosistilla ulvae (Prokaryotes > Bacteria > Planctomycetota > Rosistilla)
Derived from the reference map by orthology, which does not show that the pathway is active here.
Class: Metabolism > Nucleotide metabolism

[De novo purine biosynthesis, PRPP + glutamine => IMP (module M00048, complete in this genome)]
(1) 5-Phospho-alpha-D-ribose 1-diphosphate + L-Glutamine => 5-Phosphoribosylamine. 5-Phosphoribosylamine + Diphosphate + L-Glutamate <=> L-Glutamine + 5-Phospho-alpha-D-ribose 1-diphosphate + H2O (R01072, EC 2.4.2.14). Catalysed by amidophosphoribosyltransferase: purF (EC9_53190).
(2) 5-Phosphoribosylamine => 5'-Phosphoribosylglycinamide. ATP + 5-Phosphoribosylamine + Glycine <=> ADP + Orthophosphate + 5'-Phosphoribosylglycinamide (R04144, EC 6.3.4.13). Catalysed by phosphoribosylamine---glycine ligase: purD (EC9_09570).
(3) 5'-Phosphoribosylglycinamide => 5'-Phosphoribosyl-N-formylglycinamide. 10-Formyltetrahydrofolate + 5'-Phosphoribosylglycinamide <=> Tetrahydrofolate + 5'-Phosphoribosyl-N-formylglycinamide (R04325, EC 2.1.2.2). Catalysed by phosphoribosylglycinamide formyltransferase 1: purN (EC9_18710).
(4) 5'-Phosphoribosyl-N-formylglycinamide => 2-(Formamido)-N1-(5'-phosphoribosyl)acetamidine. ATP + 5'-Phosphoribosyl-N-formylglycinamide + L-Glutamine + H2O <=> ADP + Orthophosphate + 2-(Formamido)-N1-(5'-phosphoribosyl)acetamidine + L-Glutamate (R04463, EC 6.3.5.3). Catalysed by phosphoribosylformylglycinamidine synthase subunit PurQ / glutaminase: purQ (EC9_37000); phosphoribosylformylglycinamidine synthase subunit PurSL: purL (EC9_23820).
(5) 2-(Formamido)-N1-(5'-phosphoribosyl)acetamidine => Aminoimidazole ribotide. ATP + 2-(Formamido)-N1-(5'-phosphoribosyl)acetamidine <=> ADP + Orthophosphate + Aminoimidazole ribotide (R04208, EC 6.3.3.1). Catalysed by phosphoribosylformylglycinamidine cyclo-ligase: purM (EC9_52940).
(6) Aminoimidazole ribotide => 5-Carboxyamino-1-(5-phospho-D-ribosyl)imidazole. ATP + Aminoimidazole ribotide + HCO3- <=> ADP + Orthophosphate + 5-Carboxyamino-1-(5-phospho-D-ribosyl)imidazole (R07404, EC 6.3.4.18). Catalysed by 5-(carboxyamino)imidazole ribonucleotide synthase: purK (EC9_45260).
(7) 5-Carboxyamino-1-(5-phospho-D-ribosyl)imidazole <=> 1-(5-Phospho-D-ribosyl)-5-amino-4-imidazolecarboxylate (R07405, EC 5.4.99.18). Catalysed by 5-(carboxyamino)imidazole ribonucleotide mutase: purE (EC9_45250).
(8) 1-(5-Phospho-D-ribosyl)-5-amino-4-imidazolecarboxylate <=> 1-(5'-Phosphoribosyl)-5-amino-4-(N-succinocarboxamide)-imidazole. ATP + 1-(5-Phospho-D-ribosyl)-5-amino-4-imidazolecarboxylate + L-Aspartate <=> ADP + Orthophosphate + 1-(5'-Phosphoribosyl)-5-amino-4-(N-succinocarboxamide)-imidazole (R04591, EC 6.3.2.6). Catalysed by phosphoribosylaminoimidazole-succinocarboxamide synthase: purC (EC9_24670).
(9) 1-(5'-Phosphoribosyl)-5-amino-4-(N-succinocarboxamide)-imidazole <=> 1-(5'-Phosphoribosyl)-5-amino-4-imidazolecarboxamide. 1-(5'-Phosphoribosyl)-5-amino-4-(N-succinocarboxamide)-imidazole <=> Fumarate + 1-(5'-Phosphoribosyl)-5-amino-4-imidazolecarboxamide (R04559, EC 4.3.2.2). Catalysed by adenylosuccinate lyase: purB (EC9_23380).
(10) 1-(5'-Phosphoribosyl)-5-amino-4-imidazolecarboxamide => 1-(5'-Phosphoribosyl)-5-formamido-4-imidazolecarboxamide. 10-Formyltetrahydrofolate + 1-(5'-Phosphoribosyl)-5-amino-4-imidazolecarboxamide <=> Tetrahydrofolate + 1-(5'-Phosphoribosyl)-5-formamido-4-imidazolecarboxamide (R04560, EC 2.1.2.3). Catalysed by phosphoribosylaminoimidazolecarboxamide formyltransferase / IMP cyclohydrolase: purH (EC9_31750).
(11) 1-(5'-Phosphoribosyl)-5-formamido-4-imidazolecarboxamide <=> IMP. IMP + H2O <=> 1-(5'-Phosphoribosyl)-5-formamido-4-imidazolecarboxamide (R01127, EC 3.5.4.10). Catalysed by phosphoribosylaminoimidazolecarboxamide formyltransferase / IMP cyclohydrolase: purH.

[Guanine ribonucleotide biosynthesis, IMP => GDP,GTP (module M00050, complete in this genome)]
(1) IMP => Xanthosine 5'-phosphate. IMP + NAD+ + H2O <=> Xanthosine 5'-phosphate + NADH + H+ (R01130, EC 1.1.1.205). Catalysed by IMP dehydrogenase: guaB (EC9_37310).
(2) Xanthosine 5'-phosphate => GMP. ATP + Xanthosine 5'-phosphate + Ammonia <=> AMP + Diphosphate + GMP (R01230, EC 6.3.5.2). Catalysed by GMP synthase (glutamine-hydrolysing): guaA (EC9_30230). Alternatively: ATP + Xanthosine 5'-phosphate + L-Glutamine + H2O <=> AMP + Diphosphate + GMP + L-Glutamate (R01231, EC 6.3.5.2). Catalysed by GMP synthase (glutamine-hydrolysing): guaA.
(3) GMP <=> GDP. ATP + GMP <=> ADP + GDP (R00332, EC 2.7.4.8). Catalysed by guanylate kinase: gmk (EC9_23690).
(4) GDP <=> GTP. ATP + GDP <=> ADP + GTP (R00330, EC 2.7.4.6). Catalysed by nucleoside-diphosphate kinase: ndk (EC9_24700).

[Adenine ribonucleotide biosynthesis, IMP => ADP,ATP (module M00049, complete in this genome)]
(1) IMP => N6-(1,2-Dicarboxyethyl)-AMP. GTP + IMP + L-Aspartate <=> GDP + Orthophosphate + N6-(1,2-Dicarboxyethyl)-AMP (R01135, EC 6.3.4.4). Catalysed by adenylosuccinate synthase: purA (EC9_41460).
(2) N6-(1,2-Dicarboxyethyl)-AMP => AMP. N6-(1,2-Dicarboxyethyl)-AMP <=> Fumarate + AMP (R01083, EC 4.3.2.2). Catalysed by adenylosuccinate lyase: purB.
(3) AMP <=> ADP. ATP + AMP <=> 2 ADP (R00127, EC 2.7.4.3). Catalysed by adenylate kinase: adk_1 (EC9_16510), adk_2 (EC9_48000).
(4) ADP <=> ATP. ATP + NDP <=> ADP + Nucleoside triphosphate (R00331, EC 2.7.4.6). Catalysed by nucleoside-diphosphate kinase: ndk.

[Deoxyribonucleotide biosynthesis, ADP/GDP/CDP/UDP => dATP/dGTP/dCTP/dUTP (module M00053, partly present)]
(1) ADP => dADP. dADP + Thioredoxin disulfide + H2O <=> Thioredoxin + ADP (R02017, EC 1.17.4.1). Catalysed by ribonucleoside-diphosphate reductase alpha chain: nrdJ (EC9_44750).
(2) dADP <=> dATP. ATP + dADP <=> ADP + dATP (R01137, EC 2.7.4.6). Catalysed by nucleoside-diphosphate kinase: ndk.
(3) New starting compound: GDP => dGDP. dGDP + Thioredoxin disulfide + H2O <=> GDP + Thioredoxin (R02019, EC 1.17.4.1). Catalysed by ribonucleoside-diphosphate reductase alpha chain: nrdJ.
(4) dGDP <=> dGTP. ATP + dGDP <=> ADP + dGTP (R01857, EC 2.7.4.6). Catalysed by nucleoside-diphosphate kinase: ndk.
(5) New starting compound: CDP => dCDP. dCDP + Thioredoxin disulfide + H2O <=> Thioredoxin + CDP (R02024, EC 1.17.4.1). Catalysed by ribonucleoside-diphosphate reductase alpha chain: nrdJ.
(6) dCDP => dCTP. ATP + dCDP <=> ADP + dCTP (R02326, EC 2.7.4.6). Catalysed by nucleoside-diphosphate kinase: ndk.
(7) New starting compound: UDP => dUDP. dUDP + Thioredoxin disulfide + H2O <=> Thioredoxin + UDP (R02018, EC 1.17.4.1). Catalysed by ribonucleoside-diphosphate reductase alpha chain: nrdJ.
(8) dUDP => dUTP. ATP + dUDP <=> ADP + dUTP (R02331, EC 2.7.4.6). Catalysed by nucleoside-diphosphate kinase: ndk.

[Guanine ribonucleotide degradation, GMP => Urate (module M00959, partly present)]
(1) GMP => Guanosine. GMP + H2O <=> Guanosine + Orthophosphate (R01227, EC 3.1.3.5). Catalysed by 5'-nucleotidase: nagD (EC9_11610); 5'/3'-nucleotidase: surE_1 (EC9_13240), surE_2 (EC9_46670).
(2) Guanosine <=> Guanine. Guanosine + Orthophosphate <=> Guanine + alpha-D-Ribose 1-phosphate (R02147, EC 2.4.2.1). Catalysed by purine-nucleoside phosphorylase: punA_1 (EC9_10080), punA_2 (EC9_10090); purine/pyrimidine-nucleoside phosphorylase: EC9_44690.
(3) Guanine => Xanthine. Reaction R01676. No gene is listed for this step.
(4) Xanthine => Urate. Reaction R02103 or R02107. No gene is listed for this step.

[Further reactions]
IMP => Inosine. IMP + H2O <=> Inosine + Orthophosphate (R01126, EC 3.1.3.5). Catalysed by 5'-nucleotidase: nagD; 5'/3'-nucleotidase: surE_1, surE_2.
AMP => Adenosine. AMP + H2O <=> Adenosine + Orthophosphate (R00183, EC 3.1.3.5). Catalysed by 5'-nucleotidase: nagD; 5'/3'-nucleotidase: surE_1, surE_2.
Inosine <=> Hypoxanthine. Inosine + Orthophosphate <=> Hypoxanthine + alpha-D-Ribose 1-phosphate (R01863, EC 2.4.2.1). Catalysed by purine-nucleoside phosphorylase: punA_1, punA_2; purine/pyrimidine-nucleoside phosphorylase: EC9_44690.
D-Ribose 5-phosphate => 5-Phospho-alpha-D-ribose 1-diphosphate. ATP + D-Ribose 5-phosphate <=> AMP + 5-Phospho-alpha-D-ribose 1-diphosphate (R01049, EC 2.7.6.1). Catalysed by ribose-phosphate pyrophosphokinase: prs (EC9_49470).
1-(5'-Phosphoribosyl)-5-amino-4-imidazolecarboxamide <=> 5-Amino-4-imidazolecarboxyamide. 1-(5'-Phosphoribosyl)-5-amino-4-imidazolecarboxamide + Diphosphate <=> 5-Amino-4-imidazolecarboxyamide + 5-Phospho-alpha-D-ribose 1-diphosphate (R04378, EC 2.4.2.7). Catalysed by adenine phosphoribosyltransferase: apt (EC9_13370).
AMP => Adenine. AMP + H2O <=> Adenine + D-Ribose 5-phosphate (R00182, EC 3.2.2.4). Catalysed by AMP nucleosidase: amn (EC9_17100).
Hypoxanthine => IMP. IMP + Diphosphate <=> Hypoxanthine + 5-Phospho-alpha-D-ribose 1-diphosphate (R01132, EC 2.4.2.8). Catalysed by hypoxanthine phosphoribosyltransferase: hpt (EC9_20810).
Adenine <=> Deoxyadenosine. Deoxyadenosine + Orthophosphate <=> Adenine + 2-Deoxy-D-ribose 1-phosphate (R02557, EC 2.4.2.1). Catalysed by purine-nucleoside phosphorylase: punA_1, punA_2.
dAMP <=> dADP. ATP + dAMP <=> ADP + dADP (R01547, EC 2.7.4.3). Catalysed by adenylate kinase: adk_1, adk_2.
dAMP <=> Deoxyadenosine. dAMP + H2O <=> Deoxyadenosine + Orthophosphate (R02088, EC 3.1.3.5). Catalysed by 5'-nucleotidase: nagD; 5'/3'-nucleotidase: surE_1, surE_2.
Deoxyinosine <=> Hypoxanthine. Deoxyinosine + Orthophosphate <=> Hypoxanthine + 2-Deoxy-D-ribose 1-phosphate (R02748, EC 2.4.2.1). Catalysed by purine-nucleoside phosphorylase: punA_1, punA_2.
AMP <=> Adenine. AMP + Diphosphate <=> Adenine + 5-Phospho-alpha-D-ribose 1-diphosphate (R00190, EC 2.4.2.7). Catalysed by adenine phosphoribosyltransferase: apt.
Adenosine <=> Adenine. Adenosine + Orthophosphate <=> Adenine + alpha-D-Ribose 1-phosphate (R01561, EC 2.4.2.1). Catalysed by purine-nucleoside phosphorylase: punA_1, punA_2; purine/pyrimidine-nucleoside phosphorylase: EC9_44690.
Xanthine => Xanthosine 5'-phosphate. Xanthosine 5'-phosphate + Diphosphate <=> Xanthine + 5-Phospho-alpha-D-ribose 1-diphosphate (R02142, EC 2.4.2.8). Catalysed by hypoxanthine phosphoribosyltransferase: hpt.
Xanthosine 5'-phosphate => Xanthosine. Xanthosine 5'-phosphate + H2O <=> Xanthosine + Orthophosphate (R02719, EC 3.1.3.5). Catalysed by 5'-nucleotidase: nagD; 5'/3'-nucleotidase: surE_1, surE_2.
Xanthosine <=> Xanthine. Xanthosine + Orthophosphate <=> Xanthine + alpha-D-Ribose 1-phosphate (R02297, EC 2.4.2.1). Catalysed by purine-nucleoside phosphorylase: punA_1, punA_2; purine/pyrimidine-nucleoside phosphorylase: EC9_44690.
Allantoate => (S)-Ureidoglycine. Allantoate + H2O <=> (S)-Ureidoglycine + Ammonia + CO2 (R02423, EC 3.5.3.9). Catalysed by allantoate deiminase: amaB (EC9_17390).
ATP => 3',5'-Cyclic AMP. ATP <=> 3',5'-Cyclic AMP + Diphosphate (R00089, EC 4.6.1.1). Catalysed by adenylate cyclase: cyaA_1 (EC9_09890), cyaA_3 (EC9_44580); adenylate cyclase, class 2: EC9_00700.
3',5'-Cyclic AMP => AMP. 3',5'-Cyclic AMP + H2O <=> AMP (R00191, EC 3.1.4.53). Catalysed by 3',5'-cyclic-AMP phosphodiesterase: cpdA (EC9_24170).
Guanine => GMP. GMP + Diphosphate <=> Guanine + 5-Phospho-alpha-D-ribose 1-diphosphate (R01229, EC 2.4.2.8). Catalysed by hypoxanthine phosphoribosyltransferase: hpt.
dGTP => dGMP. dGTP + H2O <=> dGMP + Diphosphate (R01855, EC 3.6.1.-). Catalysed by XTP/dITP diphosphohydrolase: EC9_34800.
dGMP <=> Deoxyguanosine. dGMP + H2O <=> Deoxyguanosine + Orthophosphate (R01968, EC 3.1.3.5). Catalysed by 5'-nucleotidase: nagD; 5'/3'-nucleotidase: surE_1, surE_2.
dGMP <=> dGDP. ATP + dGMP <=> ADP + dGDP (R02090, EC 2.7.4.8). Catalysed by guanylate kinase: gmk.
N6-Succino-2-amino-2'-deoxyadenylate => dZMP. N6-Succino-2-amino-2'-deoxyadenylate <=> dZMP + Fumarate (R12851, EC 4.3.2.2). Catalysed by adenylosuccinate lyase: purB.
dZMP => dZDP. dZMP + ATP <=> dZDP + ADP (R12852, EC 2.7.4.8). Catalysed by guanylate kinase: gmk.
dZDP => dZTP. dZDP + ATP <=> dZTP + ADP (R12853, EC 2.7.4.6). Catalysed by nucleoside-diphosphate kinase: ndk.
Deoxyguanosine <=> Guanine. Deoxyguanosine + Orthophosphate <=> Guanine + 2-Deoxy-D-ribose 1-phosphate (R01969, EC 2.4.2.1). Catalysed by purine-nucleoside phosphorylase: punA_1, punA_2.
dGTP => Deoxyguanosine. dGTP + H2O <=> Deoxyguanosine + Triphosphate (R01856, EC 3.1.5.1). Catalysed by dGTPase: dgt (EC9_35990).
Guanosine 3'-diphosphate 5'-triphosphate <=> Guanosine 3',5'-bis(diphosphate). Guanosine 3'-diphosphate 5'-triphosphate + H2O <=> Guanosine 3',5'-bis(diphosphate) + Orthophosphate (R03409, EC 3.6.1.11, 3.6.1.40). Catalysed by exopolyphosphatase / guanosine-5'-triphosphate,3'-diphosphate pyrophosphatase: ppx (EC9_53930).
GTP => 3',5'-Cyclic GMP. GTP <=> 3',5'-Cyclic GMP + Diphosphate (R00434, EC 4.6.1.1). Catalysed by adenylate cyclase: cyaA_1, cyaA_3; adenylate cyclase, class 2: EC9_00700.
IDP <=> ITP. ATP + IDP <=> ADP + ITP (R00722, EC 2.7.4.6). Catalysed by nucleoside-diphosphate kinase: ndk.
ITP => IMP. ITP + H2O <=> IMP + Diphosphate (R00720, EC 3.6.1.66). Catalysed by XTP/dITP diphosphohydrolase: EC9_34800.
ADP-ribose => D-Ribose 5-phosphate. ADP-ribose + H2O <=> AMP + D-Ribose 5-phosphate (R01054, EC 3.6.1.13, 3.6.1.-). Catalysed by ADP-ribose diphosphatase: nudF (EC9_10350).
alpha-D-Ribose 1-phosphate <=> D-Ribose 5-phosphate (R01057, EC 5.4.2.2). Catalysed by phosphoglucomutase: pgcA (EC9_21320).
XTP => Xanthosine 5'-phosphate. XTP + H2O <=> Xanthosine 5'-phosphate + Diphosphate (R02720, EC 3.6.1.66). Catalysed by XTP/dITP diphosphohydrolase: EC9_34800.
dIDP <=> dITP. ATP + dIDP <=> ADP + dITP (R03530, EC 2.7.4.6). Catalysed by nucleoside-diphosphate kinase: ndk.
dITP => 2'-Deoxyinosine 5'-phosphate. dITP + H2O <=> 2'-Deoxyinosine 5'-phosphate + Diphosphate (R03531, EC 3.6.1.66). Catalysed by XTP/dITP diphosphohydrolase: EC9_34800.
2',3'-Cyclic AMP => 3'-AMP. 2',3'-Cyclic AMP + H2O <=> 3'-AMP (R03537, EC 3.1.4.16). Catalysed by 2',3'-cyclic-nucleotide 2'-phosphodiesterase: EC9_41520.
3'-AMP => Adenosine. 3'-AMP + H2O <=> Adenosine + Orthophosphate (R01562, EC 3.1.3.6). Catalysed by 5'/3'-nucleotidase: surE_1, surE_2.
2',3'-Cyclic GMP => Guanosine 3'-phosphate. 2',3'-Cyclic GMP + H2O <=> Guanosine 3'-phosphate (R05135, EC 3.1.4.16). Catalysed by 2',3'-cyclic-nucleotide 2'-phosphodiesterase: EC9_41520.
Guanosine 3'-phosphate => Guanosine. Guanosine 3'-phosphate + H2O <=> Guanosine + Orthophosphate (R02148, EC 3.1.3.6). Catalysed by 5'/3'-nucleotidase: surE_1, surE_2.
Sulfate => Adenylyl sulfate. ATP + Sulfate <=> Diphosphate + Adenylyl sulfate (R00529, EC 2.7.7.4). Catalysed by bifunctional enzyme CysN/CysC: cysNC (EC9_16760); sulfate adenylyltransferase subunit 2: cysD (EC9_16750).
Adenylyl sulfate => 3'-Phosphoadenylyl sulfate. ATP + Adenylyl sulfate <=> ADP + 3'-Phosphoadenylyl sulfate (R00509, EC 2.7.1.25). Catalysed by adenylylsulfate kinase: cysC (EC9_39160); bifunctional enzyme CysN/CysC: cysNC.

[Modules complete in this genome]
De novo purine biosynthesis, PRPP + glutamine => IMP (M00048)
Adenine ribonucleotide biosynthesis, IMP => ADP,ATP (M00049)
Guanine ribonucleotide biosynthesis, IMP => GDP,GTP (M00050)
PRPP biosynthesis, ribose-5P => PRPP (M00005)
